Regulon: Sme2.5_00209.1_g00014.1 targets
Species: Solanum melongena
Database: PlantRegMap
Method: promoter scan with the factor's binding motif, no further support

Genes with the motif in their promoter (1206):
Sme2.5_00001.1_g00014.1, Sme2.5_00001.1_g00045.1, Sme2.5_00002.1_g00019.1, Sme2.5_00003.1_g00003.1, Sme2.5_00003.1_g00016.1, Sme2.5_00003.1_g00045.1, Sme2.5_00003.1_g00046.1, Sme2.5_00004.1_g00007.1, Sme2.5_00010.1_g00007.1, Sme2.5_00013.1_g00005.1, Sme2.5_00013.1_g00008.1, Sme2.5_00013.1_g00011.1, Sme2.5_00013.1_g00021.1, Sme2.5_00014.1_g00007.1, Sme2.5_00015.1_g00014.1, Sme2.5_00015.1_g00021.1, Sme2.5_00017.1_g00011.1, Sme2.5_00017.1_g00029.1, Sme2.5_00019.1_g00016.1, Sme2.5_00019.1_g00023.1, Sme2.5_00022.1_g00024.1, Sme2.5_00024.1_g00002.1, Sme2.5_00024.1_g00008.1, Sme2.5_00025.1_g00006.1, Sme2.5_00026.1_g00007.1,
Sme2.5_00029.1_g00023.1, Sme2.5_00034.1_g00018.1, Sme2.5_00036.1_g00007.1, Sme2.5_00036.1_g00012.1, Sme2.5_00036.1_g00019.1, Sme2.5_00037.1_g00017.1, Sme2.5_00037.1_g00028.1, Sme2.5_00039.1_g00018.1, Sme2.5_00043.1_g00009.1, Sme2.5_00046.1_g00012.1, Sme2.5_00048.1_g00001.1, Sme2.5_00048.1_g00020.1, Sme2.5_00048.1_g00025.1, Sme2.5_00052.1_g00027.1, Sme2.5_00057.1_g00025.1, Sme2.5_00058.1_g00003.1, Sme2.5_00059.1_g00016.1, Sme2.5_00064.1_g00019.1, Sme2.5_00065.1_g00002.1, Sme2.5_00066.1_g00022.1, Sme2.5_00066.1_g00026.1, Sme2.5_00066.1_g00028.1, Sme2.5_00068.1_g00009.1, Sme2.5_00068.1_g00031.1, Sme2.5_00070.1_g00009.1,
Sme2.5_00070.1_g00010.1, Sme2.5_00072.1_g00017.1, Sme2.5_00075.1_g00023.1, Sme2.5_00076.1_g00019.1, Sme2.5_00078.1_g00015.1, Sme2.5_00081.1_g00019.1, Sme2.5_00085.1_g00024.1, Sme2.5_00087.1_g00005.1, Sme2.5_00088.1_g00011.1, Sme2.5_00089.1_g00023.1, Sme2.5_00091.1_g00017.1, Sme2.5_00096.1_g00016.1, Sme2.5_00098.1_g00004.1, Sme2.5_00098.1_g00007.1, Sme2.5_00100.1_g00013.1, Sme2.5_00104.1_g00015.1, Sme2.5_00106.1_g00003.1, Sme2.5_00116.1_g00007.1, Sme2.5_00116.1_g00020.1, Sme2.5_00124.1_g00017.1, Sme2.5_00125.1_g00020.1, Sme2.5_00126.1_g00022.1, Sme2.5_00135.1_g00005.1, Sme2.5_00158.1_g00011.1, Sme2.5_00166.1_g00020.1,
Sme2.5_00167.1_g00017.1, Sme2.5_00169.1_g00017.1, Sme2.5_00172.1_g00009.1, Sme2.5_00173.1_g00005.1, Sme2.5_00173.1_g00014.1, Sme2.5_00175.1_g00002.1, Sme2.5_00175.1_g00003.1, Sme2.5_00176.1_g00014.1, Sme2.5_00183.1_g00003.1, Sme2.5_00185.1_g00005.1, Sme2.5_00187.1_g00006.1, Sme2.5_00188.1_g00005.1, Sme2.5_00188.1_g00014.1, Sme2.5_00188.1_g00017.1, Sme2.5_00192.1_g00001.1, Sme2.5_00192.1_g00009.1, Sme2.5_00193.1_g00012.1, Sme2.5_00193.1_g00017.1, Sme2.5_00196.1_g00013.1, Sme2.5_00196.1_g00014.1, Sme2.5_00198.1_g00002.1, Sme2.5_00198.1_g00003.1, Sme2.5_00198.1_g00006.1, Sme2.5_00198.1_g00011.1, Sme2.5_00203.1_g00012.1,
Sme2.5_00204.1_g00014.1, Sme2.5_00205.1_g00019.1, Sme2.5_00211.1_g00015.1, Sme2.5_00215.1_g00006.1, Sme2.5_00216.1_g00017.1, Sme2.5_00223.1_g00005.1, Sme2.5_00223.1_g00008.1, Sme2.5_00225.1_g00022.1, Sme2.5_00225.1_g00025.1, Sme2.5_00238.1_g00008.1, Sme2.5_00243.1_g00017.1, Sme2.5_00245.1_g00027.1, Sme2.5_00246.1_g00014.1, Sme2.5_00247.1_g00018.1, Sme2.5_00250.1_g00016.1, Sme2.5_00259.1_g00007.1, Sme2.5_00259.1_g00011.1, Sme2.5_00259.1_g00012.1, Sme2.5_00269.1_g00009.1, Sme2.5_00269.1_g00010.1, Sme2.5_00276.1_g00004.1, Sme2.5_00279.1_g00009.1, Sme2.5_00286.1_g00006.1, Sme2.5_00288.1_g00004.1, Sme2.5_00289.1_g00006.1,
Sme2.5_00295.1_g00003.1, Sme2.5_00297.1_g00014.1, Sme2.5_00298.1_g00005.1, Sme2.5_00301.1_g00004.1, Sme2.5_00312.1_g00004.1, Sme2.5_00317.1_g00007.1, Sme2.5_00319.1_g00006.1, Sme2.5_00319.1_g00010.1, Sme2.5_00319.1_g00011.1, Sme2.5_00323.1_g00012.1, Sme2.5_00330.1_g00020.1, Sme2.5_00332.1_g00016.1, Sme2.5_00334.1_g00001.1, Sme2.5_00337.1_g00001.1, Sme2.5_00341.1_g00010.1, Sme2.5_00341.1_g00018.1, Sme2.5_00345.1_g00018.1, Sme2.5_00345.1_g00026.1, Sme2.5_00356.1_g00001.1, Sme2.5_00357.1_g00012.1, Sme2.5_00359.1_g00009.1, Sme2.5_00359.1_g00010.1, Sme2.5_00364.1_g00005.1, Sme2.5_00371.1_g00006.1, Sme2.5_00372.1_g00006.1,
Sme2.5_00378.1_g00008.1, Sme2.5_00378.1_g00016.1, Sme2.5_00379.1_g00002.1, Sme2.5_00381.1_g00006.1, Sme2.5_00386.1_g00008.1, Sme2.5_00388.1_g00001.1, Sme2.5_00394.1_g00009.1, Sme2.5_00397.1_g00014.1, Sme2.5_00401.1_g00012.1, Sme2.5_00413.1_g00008.1, Sme2.5_00420.1_g00001.1, Sme2.5_00426.1_g00013.1, Sme2.5_00430.1_g00006.1, Sme2.5_00441.1_g00011.1, Sme2.5_00442.1_g00007.1, Sme2.5_00442.1_g00018.1, Sme2.5_00444.1_g00013.1, Sme2.5_00444.1_g00014.1, Sme2.5_00446.1_g00026.1, Sme2.5_00448.1_g00006.1, Sme2.5_00450.1_g00001.1, Sme2.5_00451.1_g00006.1, Sme2.5_00467.1_g00004.1, Sme2.5_00474.1_g00011.1, Sme2.5_00474.1_g00012.1,
Sme2.5_00474.1_g00015.1, Sme2.5_00482.1_g00011.1, Sme2.5_00485.1_g00004.1, Sme2.5_00488.1_g00009.1, Sme2.5_00488.1_g00012.1, Sme2.5_00488.1_g00030.1, Sme2.5_00498.1_g00005.1, Sme2.5_00505.1_g00017.1, Sme2.5_00508.1_g00008.1, Sme2.5_00529.1_g00004.1, Sme2.5_00529.1_g00029.1, Sme2.5_00533.1_g00001.1, Sme2.5_00535.1_g00015.1, Sme2.5_00536.1_g00012.1, Sme2.5_00541.1_g00005.1, Sme2.5_00547.1_g00014.1, Sme2.5_00550.1_g00017.1, Sme2.5_00556.1_g00019.1, Sme2.5_00561.1_g00015.1, Sme2.5_00563.1_g00016.1, Sme2.5_00568.1_g00005.1, Sme2.5_00572.1_g00006.1, Sme2.5_00575.1_g00007.1, Sme2.5_00575.1_g00014.1, Sme2.5_00579.1_g00004.1,
Sme2.5_00580.1_g00008.1, Sme2.5_00590.1_g00013.1, Sme2.5_00595.1_g00009.1, Sme2.5_00597.1_g00005.1, Sme2.5_00599.1_g00011.1, Sme2.5_00609.1_g00009.1, Sme2.5_00612.1_g00002.1, Sme2.5_00617.1_g00014.1, Sme2.5_00619.1_g00013.1, Sme2.5_00622.1_g00009.1, Sme2.5_00622.1_g00019.1, Sme2.5_00632.1_g00010.1, Sme2.5_00632.1_g00022.1, Sme2.5_00632.1_g00027.1, Sme2.5_00638.1_g00002.1, Sme2.5_00639.1_g00005.1, Sme2.5_00639.1_g00009.1, Sme2.5_00639.1_g00013.1, Sme2.5_00647.1_g00007.1, Sme2.5_00648.1_g00008.1, Sme2.5_00653.1_g00009.1, Sme2.5_00661.1_g00006.1, Sme2.5_00663.1_g00008.1, Sme2.5_00669.1_g00003.1, Sme2.5_00673.1_g00002.1,
Sme2.5_00676.1_g00007.1, Sme2.5_00677.1_g00016.1, Sme2.5_00678.1_g00010.1, Sme2.5_00680.1_g00006.1, Sme2.5_00681.1_g00016.1, Sme2.5_00694.1_g00004.1, Sme2.5_00699.1_g00008.1, Sme2.5_00703.1_g00006.1, Sme2.5_00703.1_g00010.1, Sme2.5_00709.1_g00004.1, Sme2.5_00709.1_g00012.1, Sme2.5_00714.1_g00017.1, Sme2.5_00728.1_g00004.1, Sme2.5_00728.1_g00009.1, Sme2.5_00730.1_g00006.1, Sme2.5_00737.1_g00013.1, Sme2.5_00742.1_g00007.1, Sme2.5_00745.1_g00006.1, Sme2.5_00746.1_g00011.1, Sme2.5_00746.1_g00012.1, Sme2.5_00748.1_g00003.1, Sme2.5_00753.1_g00012.1, Sme2.5_00758.1_g00006.1, Sme2.5_00759.1_g00010.1, Sme2.5_00760.1_g00003.1,
Sme2.5_00769.1_g00005.1, Sme2.5_00769.1_g00011.1, Sme2.5_00782.1_g00013.1, Sme2.5_00787.1_g00006.1, Sme2.5_00787.1_g00012.1, Sme2.5_00787.1_g00015.1, Sme2.5_00790.1_g00011.1, Sme2.5_00810.1_g00017.1, Sme2.5_00811.1_g00001.1, Sme2.5_00816.1_g00002.1, Sme2.5_00818.1_g00011.1, Sme2.5_00818.1_g00012.1, Sme2.5_00818.1_g00016.1, Sme2.5_00829.1_g00002.1, Sme2.5_00830.1_g00003.1, Sme2.5_00833.1_g00002.1, Sme2.5_00839.1_g00006.1, Sme2.5_00841.1_g00004.1, Sme2.5_00846.1_g00004.1, Sme2.5_00846.1_g00008.1, Sme2.5_00870.1_g00001.1, Sme2.5_00886.1_g00010.1, Sme2.5_00896.1_g00011.1, Sme2.5_00901.1_g00009.1, Sme2.5_00906.1_g00005.1,
Sme2.5_00906.1_g00010.1, Sme2.5_00907.1_g00016.1, Sme2.5_00915.1_g00004.1, Sme2.5_00915.1_g00011.1, Sme2.5_00926.1_g00008.1, Sme2.5_00928.1_g00015.1, Sme2.5_00930.1_g00001.1, Sme2.5_00930.1_g00009.1, Sme2.5_00934.1_g00006.1, Sme2.5_00934.1_g00007.1, Sme2.5_00938.1_g00011.1, Sme2.5_00940.1_g00012.1, Sme2.5_00944.1_g00008.1, Sme2.5_00950.1_g00007.1, Sme2.5_00955.1_g00020.1, Sme2.5_00956.1_g00005.1, Sme2.5_00964.1_g00005.1, Sme2.5_00965.1_g00009.1, Sme2.5_00969.1_g00004.1, Sme2.5_00970.1_g00001.1, Sme2.5_00970.1_g00011.1, Sme2.5_00972.1_g00008.1, Sme2.5_00974.1_g00007.1, Sme2.5_00978.1_g00003.1, Sme2.5_00989.1_g00011.1,
Sme2.5_01004.1_g00005.1, Sme2.5_01009.1_g00002.1, Sme2.5_01009.1_g00007.1, Sme2.5_01011.1_g00003.1, Sme2.5_01026.1_g00003.1, Sme2.5_01027.1_g00015.1, Sme2.5_01030.1_g00004.1, Sme2.5_01033.1_g00006.1, Sme2.5_01033.1_g00008.1, Sme2.5_01056.1_g00001.1, Sme2.5_01067.1_g00008.1, Sme2.5_01069.1_g00004.1, Sme2.5_01074.1_g00004.1, Sme2.5_01084.1_g00009.1, Sme2.5_01097.1_g00003.1, Sme2.5_01098.1_g00008.1, Sme2.5_01106.1_g00004.1, Sme2.5_01109.1_g00001.1, Sme2.5_01114.1_g00005.1, Sme2.5_01115.1_g00015.1, Sme2.5_01133.1_g00007.1, Sme2.5_01142.1_g00003.1, Sme2.5_01148.1_g00004.1, Sme2.5_01148.1_g00006.1, Sme2.5_01162.1_g00006.1,
Sme2.5_01165.1_g00005.1, Sme2.5_01170.1_g00001.1, Sme2.5_01173.1_g00004.1, Sme2.5_01183.1_g00022.1, Sme2.5_01186.1_g00007.1, Sme2.5_01191.1_g00009.1, Sme2.5_01192.1_g00005.1, Sme2.5_01200.1_g00003.1, Sme2.5_01200.1_g00010.1, Sme2.5_01205.1_g00011.1, Sme2.5_01208.1_g00004.1, Sme2.5_01208.1_g00008.1, Sme2.5_01216.1_g00006.1, Sme2.5_01216.1_g00009.1, Sme2.5_01219.1_g00016.1, Sme2.5_01228.1_g00012.1, Sme2.5_01235.1_g00001.1, Sme2.5_01235.1_g00013.1, Sme2.5_01241.1_g00010.1, Sme2.5_01268.1_g00007.1, Sme2.5_01270.1_g00015.1, Sme2.5_01275.1_g00003.1, Sme2.5_01278.1_g00001.1, Sme2.5_01284.1_g00004.1, Sme2.5_01284.1_g00013.1,
Sme2.5_01295.1_g00002.1, Sme2.5_01301.1_g00002.1, Sme2.5_01306.1_g00005.1, Sme2.5_01312.1_g00007.1, Sme2.5_01315.1_g00006.1, Sme2.5_01319.1_g00008.1, Sme2.5_01339.1_g00010.1, Sme2.5_01341.1_g00014.1, Sme2.5_01346.1_g00011.1, Sme2.5_01347.1_g00005.1, Sme2.5_01352.1_g00011.1, Sme2.5_01362.1_g00003.1, Sme2.5_01362.1_g00008.1, Sme2.5_01363.1_g00005.1, Sme2.5_01365.1_g00010.1, Sme2.5_01379.1_g00004.1, Sme2.5_01379.1_g00011.1, Sme2.5_01385.1_g00002.1, Sme2.5_01389.1_g00004.1, Sme2.5_01393.1_g00009.1, Sme2.5_01395.1_g00009.1, Sme2.5_01398.1_g00010.1, Sme2.5_01402.1_g00002.1, Sme2.5_01402.1_g00012.1, Sme2.5_01406.1_g00007.1,
Sme2.5_01415.1_g00006.1, Sme2.5_01418.1_g00009.1, Sme2.5_01425.1_g00001.1, Sme2.5_01428.1_g00011.1, Sme2.5_01428.1_g00012.1, Sme2.5_01455.1_g00012.1, Sme2.5_01459.1_g00003.1, Sme2.5_01459.1_g00005.1, Sme2.5_01461.1_g00004.1, Sme2.5_01471.1_g00001.1, Sme2.5_01483.1_g00004.1, Sme2.5_01499.1_g00002.1, Sme2.5_01499.1_g00004.1, Sme2.5_01501.1_g00009.1, Sme2.5_01503.1_g00009.1, Sme2.5_01512.1_g00004.1, Sme2.5_01515.1_g00007.1, Sme2.5_01518.1_g00005.1, Sme2.5_01521.1_g00007.1, Sme2.5_01528.1_g00014.1, Sme2.5_01533.1_g00006.1, Sme2.5_01541.1_g00003.1, Sme2.5_01566.1_g00007.1, Sme2.5_01568.1_g00003.1, Sme2.5_01569.1_g00001.1,
Sme2.5_01593.1_g00004.1, Sme2.5_01597.1_g00009.1, Sme2.5_01614.1_g00003.1, Sme2.5_01615.1_g00006.1, Sme2.5_01617.1_g00003.1, Sme2.5_01618.1_g00005.1, Sme2.5_01625.1_g00003.1, Sme2.5_01628.1_g00009.1, Sme2.5_01644.1_g00004.1, Sme2.5_01655.1_g00008.1, Sme2.5_01656.1_g00008.1, Sme2.5_01658.1_g00017.1, Sme2.5_01674.1_g00010.1, Sme2.5_01688.1_g00003.1, Sme2.5_01694.1_g00002.1, Sme2.5_01694.1_g00003.1, Sme2.5_01698.1_g00001.1, Sme2.5_01698.1_g00002.1, Sme2.5_01706.1_g00002.1, Sme2.5_01706.1_g00003.1, Sme2.5_01722.1_g00008.1, Sme2.5_01727.1_g00010.1, Sme2.5_01729.1_g00003.1, Sme2.5_01730.1_g00002.1, Sme2.5_01752.1_g00004.1,
Sme2.5_01769.1_g00006.1, Sme2.5_01787.1_g00005.1, Sme2.5_01788.1_g00005.1, Sme2.5_01789.1_g00002.1, Sme2.5_01804.1_g00008.1, Sme2.5_01810.1_g00004.1, Sme2.5_01823.1_g00007.1, Sme2.5_01825.1_g00006.1, Sme2.5_01841.1_g00006.1, Sme2.5_01842.1_g00007.1, Sme2.5_01869.1_g00010.1, Sme2.5_01878.1_g00008.1, Sme2.5_01883.1_g00007.1, Sme2.5_01895.1_g00008.1, Sme2.5_01899.1_g00005.1, Sme2.5_01903.1_g00003.1, Sme2.5_01915.1_g00011.1, Sme2.5_01918.1_g00002.1, Sme2.5_01919.1_g00003.1, Sme2.5_01920.1_g00004.1, Sme2.5_01935.1_g00003.1, Sme2.5_01935.1_g00004.1, Sme2.5_01953.1_g00002.1, Sme2.5_01953.1_g00007.1, Sme2.5_01959.1_g00006.1,
Sme2.5_01960.1_g00008.1, Sme2.5_01978.1_g00008.1, Sme2.5_01980.1_g00004.1, Sme2.5_01982.1_g00001.1, Sme2.5_01994.1_g00004.1, Sme2.5_01998.1_g00002.1, Sme2.5_02001.1_g00001.1, Sme2.5_02028.1_g00009.1, Sme2.5_02028.1_g00010.1, Sme2.5_02030.1_g00005.1, Sme2.5_02031.1_g00005.1, Sme2.5_02033.1_g00004.1, Sme2.5_02041.1_g00010.1, Sme2.5_02044.1_g00005.1, Sme2.5_02051.1_g00007.1, Sme2.5_02055.1_g00010.1, Sme2.5_02062.1_g00003.1, Sme2.5_02064.1_g00007.1, Sme2.5_02067.1_g00005.1, Sme2.5_02072.1_g00003.1, Sme2.5_02075.1_g00004.1, Sme2.5_02075.1_g00008.1, Sme2.5_02082.1_g00004.1, Sme2.5_02086.1_g00006.1, Sme2.5_02104.1_g00004.1,
Sme2.5_02117.1_g00006.1, Sme2.5_02127.1_g00009.1, Sme2.5_02131.1_g00007.1, Sme2.5_02137.1_g00008.1, Sme2.5_02144.1_g00005.1, Sme2.5_02144.1_g00006.1, Sme2.5_02147.1_g00002.1, Sme2.5_02148.1_g00007.1, Sme2.5_02154.1_g00005.1, Sme2.5_02157.1_g00007.1, Sme2.5_02168.1_g00001.1, Sme2.5_02188.1_g00004.1, Sme2.5_02188.1_g00006.1, Sme2.5_02199.1_g00004.1, Sme2.5_02208.1_g00007.1, Sme2.5_02214.1_g00008.1, Sme2.5_02228.1_g00011.1, Sme2.5_02232.1_g00003.1, Sme2.5_02236.1_g00009.1, Sme2.5_02242.1_g00004.1, Sme2.5_02246.1_g00003.1, Sme2.5_02247.1_g00011.1, Sme2.5_02257.1_g00004.1, Sme2.5_02259.1_g00006.1, Sme2.5_02268.1_g00011.1,
Sme2.5_02275.1_g00002.1, Sme2.5_02286.1_g00001.1, Sme2.5_02307.1_g00002.1, Sme2.5_02324.1_g00003.1, Sme2.5_02352.1_g00008.1, Sme2.5_02355.1_g00002.1, Sme2.5_02357.1_g00001.1, Sme2.5_02368.1_g00001.1, Sme2.5_02372.1_g00006.1, Sme2.5_02377.1_g00002.1, Sme2.5_02397.1_g00003.1, Sme2.5_02419.1_g00002.1, Sme2.5_02427.1_g00007.1, Sme2.5_02432.1_g00011.1, Sme2.5_02447.1_g00004.1, Sme2.5_02447.1_g00008.1, Sme2.5_02448.1_g00008.1, Sme2.5_02465.1_g00002.1, Sme2.5_02467.1_g00009.1, Sme2.5_02481.1_g00001.1, Sme2.5_02482.1_g00007.1, Sme2.5_02503.1_g00017.1, Sme2.5_02509.1_g00007.1, Sme2.5_02514.1_g00001.1, Sme2.5_02533.1_g00001.1,
Sme2.5_02534.1_g00003.1, Sme2.5_02534.1_g00004.1, Sme2.5_02536.1_g00012.1, Sme2.5_02550.1_g00001.1, Sme2.5_02557.1_g00016.1, Sme2.5_02570.1_g00003.1, Sme2.5_02579.1_g00002.1, Sme2.5_02580.1_g00001.1, Sme2.5_02580.1_g00005.1, Sme2.5_02582.1_g00008.1, Sme2.5_02594.1_g00003.1, Sme2.5_02596.1_g00002.1, Sme2.5_02600.1_g00003.1, Sme2.5_02611.1_g00008.1, Sme2.5_02631.1_g00005.1, Sme2.5_02643.1_g00007.1, Sme2.5_02663.1_g00006.1, Sme2.5_02663.1_g00007.1, Sme2.5_02664.1_g00002.1, Sme2.5_02667.1_g00004.1, Sme2.5_02668.1_g00006.1, Sme2.5_02690.1_g00003.1, Sme2.5_02693.1_g00002.1, Sme2.5_02704.1_g00001.1, Sme2.5_02707.1_g00002.1,
Sme2.5_02707.1_g00010.1, Sme2.5_02710.1_g00004.1, Sme2.5_02719.1_g00002.1, Sme2.5_02719.1_g00008.1, Sme2.5_02730.1_g00001.1, Sme2.5_02730.1_g00012.1, Sme2.5_02752.1_g00002.1, Sme2.5_02754.1_g00015.1, Sme2.5_02755.1_g00004.1, Sme2.5_02758.1_g00005.1, Sme2.5_02776.1_g00005.1, Sme2.5_02784.1_g00005.1, Sme2.5_02786.1_g00005.1, Sme2.5_02792.1_g00006.1, Sme2.5_02807.1_g00007.1, Sme2.5_02807.1_g00008.1, Sme2.5_02809.1_g00006.1, Sme2.5_02818.1_g00003.1, Sme2.5_02845.1_g00009.1, Sme2.5_02850.1_g00004.1, Sme2.5_02852.1_g00008.1, Sme2.5_02853.1_g00004.1, Sme2.5_02858.1_g00006.1, Sme2.5_02870.1_g00001.1, Sme2.5_02876.1_g00009.1,
Sme2.5_02893.1_g00002.1, Sme2.5_02900.1_g00005.1, Sme2.5_02915.1_g00010.1, Sme2.5_02922.1_g00009.1, Sme2.5_02923.1_g00004.1, Sme2.5_02926.1_g00002.1, Sme2.5_02946.1_g00002.1, Sme2.5_02959.1_g00006.1, Sme2.5_02967.1_g00006.1, Sme2.5_02971.1_g00006.1, Sme2.5_02974.1_g00002.1, Sme2.5_03008.1_g00003.1, Sme2.5_03009.1_g00005.1, Sme2.5_03019.1_g00008.1, Sme2.5_03022.1_g00002.1, Sme2.5_03043.1_g00001.1, Sme2.5_03074.1_g00008.1, Sme2.5_03089.1_g00002.1, Sme2.5_03095.1_g00002.1, Sme2.5_03112.1_g00004.1, Sme2.5_03131.1_g00003.1, Sme2.5_03141.1_g00012.1, Sme2.5_03155.1_g00004.1, Sme2.5_03179.1_g00002.1, Sme2.5_03204.1_g00006.1,
Sme2.5_03214.1_g00001.1, Sme2.5_03222.1_g00007.1, Sme2.5_03225.1_g00004.1, Sme2.5_03245.1_g00001.1, Sme2.5_03245.1_g00003.1, Sme2.5_03250.1_g00005.1, Sme2.5_03274.1_g00008.1, Sme2.5_03285.1_g00006.1, Sme2.5_03293.1_g00003.1, Sme2.5_03307.1_g00008.1, Sme2.5_03307.1_g00009.1, Sme2.5_03319.1_g00005.1, Sme2.5_03336.1_g00002.1, Sme2.5_03338.1_g00010.1, Sme2.5_03364.1_g00001.1, Sme2.5_03399.1_g00003.1, Sme2.5_03400.1_g00003.1, Sme2.5_03417.1_g00008.1, Sme2.5_03418.1_g00001.1, Sme2.5_03425.1_g00002.1, Sme2.5_03445.1_g00003.1, Sme2.5_03455.1_g00003.1, Sme2.5_03456.1_g00003.1, Sme2.5_03468.1_g00004.1, Sme2.5_03468.1_g00005.1,
Sme2.5_03472.1_g00007.1, Sme2.5_03478.1_g00001.1, Sme2.5_03507.1_g00012.1, Sme2.5_03507.1_g00013.1, Sme2.5_03536.1_g00004.1, Sme2.5_03552.1_g00002.1, Sme2.5_03559.1_g00004.1, Sme2.5_03570.1_g00002.1, Sme2.5_03588.1_g00004.1, Sme2.5_03608.1_g00004.1, Sme2.5_03611.1_g00001.1, Sme2.5_03660.1_g00003.1, Sme2.5_03669.1_g00005.1, Sme2.5_03706.1_g00009.1, Sme2.5_03715.1_g00003.1, Sme2.5_03715.1_g00004.1, Sme2.5_03717.1_g00001.1, Sme2.5_03753.1_g00003.1, Sme2.5_03761.1_g00001.1, Sme2.5_03782.1_g00005.1, Sme2.5_03782.1_g00006.1, Sme2.5_03786.1_g00002.1, Sme2.5_03787.1_g00002.1, Sme2.5_03789.1_g00002.1, Sme2.5_03801.1_g00002.1,
Sme2.5_03810.1_g00005.1, Sme2.5_03810.1_g00010.1, Sme2.5_03814.1_g00002.1, Sme2.5_03862.1_g00005.1, Sme2.5_03870.1_g00003.1, Sme2.5_03876.1_g00001.1, Sme2.5_03887.1_g00004.1, Sme2.5_03904.1_g00001.1, Sme2.5_03905.1_g00003.1, Sme2.5_03973.1_g00003.1, Sme2.5_03973.1_g00005.1, Sme2.5_03983.1_g00003.1, Sme2.5_03983.1_g00004.1, Sme2.5_03985.1_g00002.1, Sme2.5_03999.1_g00003.1, Sme2.5_04007.1_g00014.1, Sme2.5_04039.1_g00005.1, Sme2.5_04059.1_g00002.1, Sme2.5_04065.1_g00004.1, Sme2.5_04091.1_g00002.1, Sme2.5_04095.1_g00001.1, Sme2.5_04097.1_g00003.1, Sme2.5_04135.1_g00002.1, Sme2.5_04142.1_g00002.1, Sme2.5_04177.1_g00001.1,
Sme2.5_04189.1_g00004.1, Sme2.5_04190.1_g00006.1, Sme2.5_04218.1_g00003.1, Sme2.5_04220.1_g00002.1, Sme2.5_04223.1_g00003.1, Sme2.5_04231.1_g00004.1, Sme2.5_04242.1_g00007.1, Sme2.5_04258.1_g00004.1, Sme2.5_04277.1_g00004.1, Sme2.5_04285.1_g00002.1, Sme2.5_04308.1_g00005.1, Sme2.5_04366.1_g00001.1, Sme2.5_04367.1_g00005.1, Sme2.5_04370.1_g00004.1, Sme2.5_04383.1_g00001.1, Sme2.5_04388.1_g00005.1, Sme2.5_04390.1_g00005.1, Sme2.5_04396.1_g00005.1, Sme2.5_04398.1_g00003.1, Sme2.5_04403.1_g00004.1, Sme2.5_04427.1_g00007.1, Sme2.5_04444.1_g00003.1, Sme2.5_04454.1_g00002.1, Sme2.5_04471.1_g00003.1, Sme2.5_04479.1_g00003.1,
Sme2.5_04514.1_g00006.1, Sme2.5_04525.1_g00009.1, Sme2.5_04555.1_g00005.1, Sme2.5_04562.1_g00006.1, Sme2.5_04577.1_g00001.1, Sme2.5_04578.1_g00004.1, Sme2.5_04581.1_g00007.1, Sme2.5_04582.1_g00002.1, Sme2.5_04587.1_g00003.1, Sme2.5_04594.1_g00005.1, Sme2.5_04612.1_g00002.1, Sme2.5_04660.1_g00006.1, Sme2.5_04684.1_g00006.1, Sme2.5_04690.1_g00002.1, Sme2.5_04703.1_g00005.1, Sme2.5_04746.1_g00003.1, Sme2.5_04759.1_g00012.1, Sme2.5_04764.1_g00001.1, Sme2.5_04813.1_g00001.1, Sme2.5_04822.1_g00006.1, Sme2.5_04852.1_g00007.1, Sme2.5_04852.1_g00008.1, Sme2.5_04854.1_g00001.1, Sme2.5_04858.1_g00003.1, Sme2.5_04861.1_g00003.1,
Sme2.5_04898.1_g00002.1, Sme2.5_04903.1_g00003.1, Sme2.5_04904.1_g00002.1, Sme2.5_04909.1_g00003.1, Sme2.5_04925.1_g00001.1, Sme2.5_04939.1_g00003.1, Sme2.5_04941.1_g00002.1, Sme2.5_04959.1_g00004.1, Sme2.5_04967.1_g00001.1, Sme2.5_04986.1_g00003.1, Sme2.5_05002.1_g00001.1, Sme2.5_05002.1_g00006.1, Sme2.5_05017.1_g00002.1, Sme2.5_05021.1_g00003.1, Sme2.5_05028.1_g00007.1, Sme2.5_05043.1_g00005.1, Sme2.5_05048.1_g00004.1, Sme2.5_05054.1_g00005.1, Sme2.5_05055.1_g00003.1, Sme2.5_05064.1_g00004.1, Sme2.5_05075.1_g00001.1, Sme2.5_05076.1_g00008.1, Sme2.5_05091.1_g00001.1, Sme2.5_05114.1_g00006.1, Sme2.5_05119.1_g00007.1,
Sme2.5_05130.1_g00005.1, Sme2.5_05145.1_g00003.1, Sme2.5_05148.1_g00004.1, Sme2.5_05161.1_g00001.1, Sme2.5_05168.1_g00005.1, Sme2.5_05209.1_g00003.1, Sme2.5_05222.1_g00004.1, Sme2.5_05239.1_g00002.1, Sme2.5_05242.1_g00003.1, Sme2.5_05252.1_g00003.1, Sme2.5_05283.1_g00001.1, Sme2.5_05303.1_g00006.1, Sme2.5_05334.1_g00002.1, Sme2.5_05339.1_g00002.1, Sme2.5_05343.1_g00002.1, Sme2.5_05372.1_g00004.1, Sme2.5_05376.1_g00011.1, Sme2.5_05398.1_g00004.1, Sme2.5_05407.1_g00006.1, Sme2.5_05431.1_g00003.1, Sme2.5_05438.1_g00001.1, Sme2.5_05440.1_g00002.1, Sme2.5_05441.1_g00001.1, Sme2.5_05452.1_g00002.1, Sme2.5_05469.1_g00002.1,
Sme2.5_05514.1_g00003.1, Sme2.5_05546.1_g00001.1, Sme2.5_05555.1_g00002.1, Sme2.5_05558.1_g00002.1, Sme2.5_05570.1_g00002.1, Sme2.5_05611.1_g00003.1, Sme2.5_05614.1_g00007.1, Sme2.5_05630.1_g00004.1, Sme2.5_05631.1_g00001.1, Sme2.5_05650.1_g00002.1, Sme2.5_05694.1_g00004.1, Sme2.5_05699.1_g00008.1, Sme2.5_05733.1_g00002.1, Sme2.5_05736.1_g00003.1, Sme2.5_05756.1_g00006.1, Sme2.5_05768.1_g00002.1, Sme2.5_05774.1_g00003.1, Sme2.5_05794.1_g00003.1, Sme2.5_05814.1_g00005.1, Sme2.5_05913.1_g00002.1, Sme2.5_05918.1_g00004.1, Sme2.5_05977.1_g00003.1, Sme2.5_05983.1_g00001.1, Sme2.5_05984.1_g00002.1, Sme2.5_05989.1_g00002.1,
Sme2.5_06032.1_g00002.1, Sme2.5_06041.1_g00005.1, Sme2.5_06056.1_g00001.1, Sme2.5_06062.1_g00003.1, Sme2.5_06063.1_g00001.1, Sme2.5_06066.1_g00007.1, Sme2.5_06068.1_g00003.1, Sme2.5_06075.1_g00009.1, Sme2.5_06079.1_g00006.1, Sme2.5_06080.1_g00001.1, Sme2.5_06099.1_g00007.1, Sme2.5_06104.1_g00001.1, Sme2.5_06108.1_g00002.1, Sme2.5_06110.1_g00001.1, Sme2.5_06140.1_g00002.1, Sme2.5_06146.1_g00001.1, Sme2.5_06148.1_g00004.1, Sme2.5_06152.1_g00004.1, Sme2.5_06171.1_g00005.1, Sme2.5_06172.1_g00002.1, Sme2.5_06182.1_g00001.1, Sme2.5_06227.1_g00005.1, Sme2.5_06254.1_g00005.1, Sme2.5_06258.1_g00007.1, Sme2.5_06260.1_g00004.1,
Sme2.5_06261.1_g00002.1, Sme2.5_06273.1_g00001.1, Sme2.5_06308.1_g00004.1, Sme2.5_06317.1_g00005.1, Sme2.5_06324.1_g00003.1, Sme2.5_06343.1_g00002.1, Sme2.5_06365.1_g00005.1, Sme2.5_06380.1_g00004.1, Sme2.5_06386.1_g00004.1, Sme2.5_06418.1_g00001.1, Sme2.5_06432.1_g00001.1, Sme2.5_06434.1_g00006.1, Sme2.5_06451.1_g00001.1, Sme2.5_06455.1_g00001.1, Sme2.5_06460.1_g00002.1, Sme2.5_06476.1_g00002.1, Sme2.5_06479.1_g00003.1, Sme2.5_06480.1_g00005.1, Sme2.5_06572.1_g00007.1, Sme2.5_06587.1_g00002.1, Sme2.5_06608.1_g00001.1, Sme2.5_06639.1_g00002.1, Sme2.5_06655.1_g00003.1, Sme2.5_06663.1_g00003.1, Sme2.5_06673.1_g00005.1,
Sme2.5_06681.1_g00005.1, Sme2.5_06742.1_g00007.1, Sme2.5_06749.1_g00002.1, Sme2.5_06761.1_g00001.1, Sme2.5_06785.1_g00004.1, Sme2.5_06786.1_g00005.1, Sme2.5_06787.1_g00003.1, Sme2.5_06807.1_g00001.1, Sme2.5_06810.1_g00007.1, Sme2.5_06825.1_g00003.1, Sme2.5_06843.1_g00002.1, Sme2.5_06844.1_g00002.1, Sme2.5_06862.1_g00003.1, Sme2.5_06870.1_g00005.1, Sme2.5_06873.1_g00007.1, Sme2.5_06877.1_g00001.1, Sme2.5_06905.1_g00001.1, Sme2.5_06908.1_g00002.1, Sme2.5_06920.1_g00004.1, Sme2.5_06963.1_g00001.1, Sme2.5_06963.1_g00002.1, Sme2.5_06964.1_g00002.1, Sme2.5_06985.1_g00001.1, Sme2.5_06996.1_g00003.1, Sme2.5_07001.1_g00006.1,
Sme2.5_07027.1_g00001.1, Sme2.5_07034.1_g00002.1, Sme2.5_07049.1_g00001.1, Sme2.5_07052.1_g00002.1, Sme2.5_07055.1_g00004.1, Sme2.5_07064.1_g00002.1, Sme2.5_07069.1_g00002.1, Sme2.5_07072.1_g00001.1, Sme2.5_07102.1_g00001.1, Sme2.5_07131.1_g00001.1, Sme2.5_07142.1_g00003.1, Sme2.5_07153.1_g00003.1, Sme2.5_07185.1_g00004.1, Sme2.5_07192.1_g00002.1, Sme2.5_07217.1_g00001.1, Sme2.5_07243.1_g00003.1, Sme2.5_07258.1_g00003.1, Sme2.5_07275.1_g00002.1, Sme2.5_07320.1_g00003.1, Sme2.5_07414.1_g00001.1, Sme2.5_07439.1_g00002.1, Sme2.5_07461.1_g00003.1, Sme2.5_07475.1_g00002.1, Sme2.5_07533.1_g00003.1, Sme2.5_07552.1_g00002.1,
Sme2.5_07569.1_g00005.1, Sme2.5_07571.1_g00003.1, Sme2.5_07583.1_g00003.1, Sme2.5_07604.1_g00002.1, Sme2.5_07605.1_g00003.1, Sme2.5_07661.1_g00002.1, Sme2.5_07688.1_g00002.1, Sme2.5_07737.1_g00002.1, Sme2.5_07746.1_g00002.1, Sme2.5_07771.1_g00010.1, Sme2.5_07783.1_g00001.1, Sme2.5_07826.1_g00002.1, Sme2.5_07898.1_g00002.1, Sme2.5_07959.1_g00003.1, Sme2.5_07967.1_g00002.1, Sme2.5_08001.1_g00003.1, Sme2.5_08015.1_g00002.1, Sme2.5_08028.1_g00002.1, Sme2.5_08043.1_g00004.1, Sme2.5_08101.1_g00002.1, Sme2.5_08102.1_g00001.1, Sme2.5_08112.1_g00001.1, Sme2.5_08114.1_g00003.1, Sme2.5_08154.1_g00001.1, Sme2.5_08185.1_g00001.1,
Sme2.5_08203.1_g00003.1, Sme2.5_08208.1_g00001.1, Sme2.5_08257.1_g00003.1, Sme2.5_08257.1_g00004.1, Sme2.5_08304.1_g00002.1, Sme2.5_08341.1_g00004.1, Sme2.5_08416.1_g00002.1, Sme2.5_08436.1_g00002.1, Sme2.5_08473.1_g00001.1, Sme2.5_08480.1_g00002.1, Sme2.5_08490.1_g00002.1, Sme2.5_08494.1_g00003.1, Sme2.5_08512.1_g00001.1, Sme2.5_08558.1_g00002.1, Sme2.5_08565.1_g00003.1, Sme2.5_08576.1_g00002.1, Sme2.5_08579.1_g00003.1, Sme2.5_08585.1_g00002.1, Sme2.5_08614.1_g00001.1, Sme2.5_08614.1_g00003.1, Sme2.5_08621.1_g00003.1, Sme2.5_08681.1_g00002.1, Sme2.5_08686.1_g00002.1, Sme2.5_08702.1_g00002.1, Sme2.5_08704.1_g00002.1,
Sme2.5_08720.1_g00003.1, Sme2.5_08734.1_g00001.1, Sme2.5_08829.1_g00001.1, Sme2.5_08869.1_g00003.1, Sme2.5_08897.1_g00001.1, Sme2.5_08903.1_g00002.1, Sme2.5_08964.1_g00004.1, Sme2.5_08967.1_g00001.1, Sme2.5_08977.1_g00001.1, Sme2.5_08981.1_g00001.1, Sme2.5_08992.1_g00004.1, Sme2.5_09008.1_g00001.1, Sme2.5_09038.1_g00002.1, Sme2.5_09061.1_g00001.1, Sme2.5_09074.1_g00002.1, Sme2.5_09093.1_g00001.1, Sme2.5_09128.1_g00004.1, Sme2.5_09129.1_g00001.1, Sme2.5_09147.1_g00003.1, Sme2.5_09149.1_g00007.1, Sme2.5_09173.1_g00001.1, Sme2.5_09174.1_g00002.1, Sme2.5_09182.1_g00001.1, Sme2.5_09229.1_g00002.1, Sme2.5_09278.1_g00001.1,
Sme2.5_09324.1_g00001.1, Sme2.5_09324.1_g00002.1, Sme2.5_09380.1_g00001.1, Sme2.5_09382.1_g00002.1, Sme2.5_09386.1_g00001.1, Sme2.5_09414.1_g00002.1, Sme2.5_09414.1_g00003.1, Sme2.5_09422.1_g00003.1, Sme2.5_09553.1_g00003.1, Sme2.5_09565.1_g00001.1, Sme2.5_09577.1_g00003.1, Sme2.5_09577.1_g00004.1, Sme2.5_09606.1_g00002.1, Sme2.5_09662.1_g00008.1, Sme2.5_09853.1_g00001.1, Sme2.5_09914.1_g00002.1, Sme2.5_09914.1_g00003.1, Sme2.5_09948.1_g00003.1, Sme2.5_09962.1_g00001.1, Sme2.5_10005.1_g00001.1, Sme2.5_10049.1_g00002.1, Sme2.5_10068.1_g00001.1, Sme2.5_10161.1_g00001.1, Sme2.5_10220.1_g00003.1, Sme2.5_10236.1_g00004.1,
Sme2.5_10274.1_g00004.1, Sme2.5_10290.1_g00002.1, Sme2.5_10291.1_g00002.1, Sme2.5_10317.1_g00003.1, Sme2.5_10334.1_g00003.1, Sme2.5_10372.1_g00001.1, Sme2.5_10387.1_g00001.1, Sme2.5_10398.1_g00002.1, Sme2.5_10407.1_g00002.1, Sme2.5_10451.1_g00004.1, Sme2.5_10482.1_g00002.1, Sme2.5_10491.1_g00001.1, Sme2.5_10495.1_g00001.1, Sme2.5_10510.1_g00003.1, Sme2.5_10547.1_g00001.1, Sme2.5_10554.1_g00006.1, Sme2.5_10581.1_g00001.1, Sme2.5_10600.1_g00002.1, Sme2.5_10733.1_g00002.1, Sme2.5_10851.1_g00002.1, Sme2.5_11013.1_g00005.1, Sme2.5_11017.1_g00002.1, Sme2.5_11030.1_g00002.1, Sme2.5_11076.1_g00001.1, Sme2.5_11105.1_g00001.1,
Sme2.5_11107.1_g00002.1, Sme2.5_11127.1_g00001.1, Sme2.5_11139.1_g00001.1, Sme2.5_11179.1_g00003.1, Sme2.5_11275.1_g00001.1, Sme2.5_11295.1_g00002.1, Sme2.5_11339.1_g00003.1, Sme2.5_11370.1_g00001.1, Sme2.5_11376.1_g00001.1, Sme2.5_11379.1_g00004.1, Sme2.5_11433.1_g00001.1, Sme2.5_11477.1_g00001.1, Sme2.5_11520.1_g00001.1, Sme2.5_11562.1_g00004.1, Sme2.5_11563.1_g00003.1, Sme2.5_11590.1_g00002.1, Sme2.5_11615.1_g00001.1, Sme2.5_11631.1_g00003.1, Sme2.5_11734.1_g00001.1, Sme2.5_11767.1_g00002.1, Sme2.5_11824.1_g00002.1, Sme2.5_11829.1_g00001.1, Sme2.5_11847.1_g00001.1, Sme2.5_11855.1_g00003.1, Sme2.5_11871.1_g00001.1,
Sme2.5_11905.1_g00002.1, Sme2.5_11932.1_g00003.1, Sme2.5_11932.1_g00004.1, Sme2.5_11995.1_g00006.1, Sme2.5_12025.1_g00002.1, Sme2.5_12046.1_g00002.1, Sme2.5_12113.1_g00004.1, Sme2.5_12132.1_g00001.1, Sme2.5_12161.1_g00002.1, Sme2.5_12176.1_g00002.1, Sme2.5_12299.1_g00002.1, Sme2.5_12311.1_g00002.1, Sme2.5_12339.1_g00001.1, Sme2.5_12436.1_g00002.1, Sme2.5_12462.1_g00002.1, Sme2.5_12471.1_g00001.1, Sme2.5_12568.1_g00002.1, Sme2.5_12614.1_g00002.1, Sme2.5_12650.1_g00001.1, Sme2.5_12650.1_g00002.1, Sme2.5_12729.1_g00001.1, Sme2.5_12729.1_g00002.1, Sme2.5_12729.1_g00004.1, Sme2.5_12767.1_g00002.1, Sme2.5_12820.1_g00001.1,
Sme2.5_12820.1_g00002.1, Sme2.5_12837.1_g00002.1, Sme2.5_12843.1_g00003.1, Sme2.5_12847.1_g00001.1, Sme2.5_13012.1_g00002.1, Sme2.5_13103.1_g00002.1, Sme2.5_13158.1_g00002.1, Sme2.5_13219.1_g00002.1, Sme2.5_13277.1_g00002.1, Sme2.5_13285.1_g00002.1, Sme2.5_13311.1_g00002.1, Sme2.5_13349.1_g00002.1, Sme2.5_13357.1_g00004.1, Sme2.5_13369.1_g00002.1, Sme2.5_13396.1_g00001.1, Sme2.5_13401.1_g00002.1, Sme2.5_13439.1_g00001.1, Sme2.5_13449.1_g00001.1, Sme2.5_13476.1_g00001.1, Sme2.5_13601.1_g00003.1, Sme2.5_13610.1_g00001.1, Sme2.5_13649.1_g00001.1, Sme2.5_13697.1_g00002.1, Sme2.5_13756.1_g00001.1, Sme2.5_13889.1_g00001.1,
Sme2.5_13900.1_g00001.1, Sme2.5_13900.1_g00002.1, Sme2.5_13903.1_g00001.1, Sme2.5_13915.1_g00001.1, Sme2.5_13946.1_g00001.1, Sme2.5_14006.1_g00001.1, Sme2.5_14030.1_g00001.1, Sme2.5_14047.1_g00002.1, Sme2.5_14085.1_g00002.1, Sme2.5_14124.1_g00001.1, Sme2.5_14229.1_g00001.1, Sme2.5_14278.1_g00001.1, Sme2.5_14303.1_g00001.1, Sme2.5_14448.1_g00001.1, Sme2.5_14535.1_g00001.1, Sme2.5_14650.1_g00002.1, Sme2.5_14752.1_g00002.1, Sme2.5_14760.1_g00003.1, Sme2.5_14805.1_g00001.1, Sme2.5_14909.1_g00001.1, Sme2.5_14953.1_g00002.1, Sme2.5_14984.1_g00002.1, Sme2.5_15062.1_g00001.1, Sme2.5_15187.1_g00001.1, Sme2.5_15216.1_g00001.1,
Sme2.5_15281.1_g00001.1, Sme2.5_15304.1_g00001.1, Sme2.5_15343.1_g00001.1, Sme2.5_15362.1_g00001.1, Sme2.5_15387.1_g00001.1, Sme2.5_15397.1_g00001.1, Sme2.5_15403.1_g00001.1, Sme2.5_15435.1_g00001.1, Sme2.5_15500.1_g00002.1, Sme2.5_15553.1_g00001.1, Sme2.5_15616.1_g00001.1, Sme2.5_15717.1_g00001.1, Sme2.5_15876.1_g00001.1, Sme2.5_15886.1_g00001.1, Sme2.5_15898.1_g00002.1, Sme2.5_15919.1_g00002.1, Sme2.5_15919.1_g00003.1, Sme2.5_15979.1_g00002.1, Sme2.5_16147.1_g00001.1, Sme2.5_16185.1_g00002.1, Sme2.5_16214.1_g00002.1, Sme2.5_16282.1_g00001.1, Sme2.5_16293.1_g00001.1, Sme2.5_16404.1_g00002.1, Sme2.5_16504.1_g00001.1,
Sme2.5_16504.1_g00002.1, Sme2.5_16526.1_g00001.1, Sme2.5_16583.1_g00001.1, Sme2.5_16832.1_g00002.1, Sme2.5_16890.1_g00001.1, Sme2.5_16898.1_g00001.1, Sme2.5_17120.1_g00001.1, Sme2.5_17684.1_g00001.1, Sme2.5_17693.1_g00001.1, Sme2.5_17780.1_g00001.1, Sme2.5_17921.1_g00001.1, Sme2.5_17929.1_g00001.1, Sme2.5_17941.1_g00002.1, Sme2.5_18073.1_g00001.1, Sme2.5_18196.1_g00001.1, Sme2.5_18258.1_g00003.1, Sme2.5_18281.1_g00001.1, Sme2.5_18339.1_g00001.1, Sme2.5_18411.1_g00001.1, Sme2.5_18618.1_g00001.1, Sme2.5_18917.1_g00001.1, Sme2.5_18969.1_g00001.1, Sme2.5_18982.1_g00001.1, Sme2.5_19430.1_g00001.1, Sme2.5_19452.1_g00001.1,
Sme2.5_19498.1_g00001.1, Sme2.5_19725.1_g00001.1, Sme2.5_19815.1_g00003.1, Sme2.5_19845.1_g00001.1, Sme2.5_20349.1_g00001.1, Sme2.5_20424.1_g00001.1, Sme2.5_20424.1_g00002.1, Sme2.5_20692.1_g00001.1, Sme2.5_20884.1_g00001.1, Sme2.5_21139.1_g00001.1, Sme2.5_21538.1_g00001.1, Sme2.5_21616.1_g00001.1, Sme2.5_21622.1_g00002.1, Sme2.5_21743.1_g00001.1, Sme2.5_22073.1_g00001.1, Sme2.5_23018.1_g00001.1, Sme2.5_23711.1_g00001.1, Sme2.5_23927.1_g00001.1, Sme2.5_24041.1_g00002.1, Sme2.5_24126.1_g00001.1, Sme2.5_25013.1_g00001.1, Sme2.5_26044.1_g00001.1, Sme2.5_26079.1_g00001.1, Sme2.5_26667.1_g00001.1, Sme2.5_29556.1_g00001.1,
Sme2.5_29619.1_g00001.1, Sme2.5_29995.1_g00001.1, Sme2.5_30256.1_g00001.1, Sme2.5_30340.1_g00001.1, Sme2.5_30431.1_g00001.1, Sme2.5_32395.1_g00001.1
